Chorismate biosynthesis in Polaribacter butkevichii

Class: Metabolic intermediate biosynthesis. Proteins placed by automatic annotation (unreviewed entries).

Sub-pathway: chorismate from D-erythrose 4-phosphate and phosphoenolpyruvate
Step 3 of 7: 3-dehydroquinate dehydratase (EC 4.2.1.10). Genes: aroQ (BTO14_08700, A0A2P6CEJ2)
  3-dehydroquinate = 3-dehydroshikimate + H2O [RHEA:21096]
Step 5 of 7: shikimate kinase (EC 2.7.1.71). Genes: aroK (BTO14_07500, A0A2P6CDY5)
  shikimate + ATP = 3-phosphoshikimate + ADP + H(+) [RHEA:13121]
Step 6 of 7: 3-phosphoshikimate 1-carboxyvinyltransferase (EC 2.5.1.19). Genes: aroA (BTO14_00890, A0A2P6CAG2)
  3-phosphoshikimate + phosphoenolpyruvate = 5-O-(1-carboxyvinyl)-3-phosphoshikimate + phosphate [RHEA:21256]
Step 7 of 7: chorismate synthase (EC 4.2.3.5). Genes: aroC (BTO14_16605, A0A2P6C9K9)
  5-O-(1-carboxyvinyl)-3-phosphoshikimate = chorismate + phosphate [RHEA:21020]
